Organism: Brassica rapa
Source: MapMan bin assignment (PLAZA 5.0)

Genes assigned to this bin (1):
- BraA07t30278Z

MapMan bin: Protein translocation > peroxisome > importomer translocation system > receptor polyubiquitination system > component Pex2
Identifier: 23.4.1.4.1
Parent bin: Protein translocation > peroxisome > importomer translocation system > receptor polyubiquitination system
